Dimethylallyl diphosphate biosynthesis in Penicillium italicum

Class: Isoprenoid biosynthesis. Proteins placed by automatic annotation (unreviewed entries).

Sub-pathway: dimethylallyl diphosphate from isopentenyl diphosphate
Step 1 of 1: isopentenyl-diphosphate Delta-isomerase (EC 5.3.3.2). Genes: PITC_036390 (A0A0A2LAK5)
  isopentenyl diphosphate = dimethylallyl diphosphate [RHEA:23284]
